# Protein homeostasis (part 2 of 2)

Organism: Solanum tuberosum
Source: MapMan bin assignment (Mercator4 v7, UniTato)

Protein homeostasis > ubiquitin-proteasome system, continued:
Soltu.DM.08G028730, Soltu.DM.10G014950, Soltu.DM.01G030970, Soltu.DM.11G009040, Soltu.DM.01G039690, Soltu.DM.07G020950, LOC102591038, Soltu.DM.01G042010, Soltu.DM.08G027970, Soltu.DM.01G001590, Soltu.DM.07G022670, Soltu.DM.06G021810, Soltu.DM.10G012930, Soltu.DM.06G003620, Soltu.DM.12G028260, Soltu.DM.07G014240, Soltu.DM.02G021880, Soltu.DM.05G002610, Soltu.DM.07G027960, Soltu.DM.06G027260, Soltu.DM.02G005350, Soltu.DM.01G039480, Soltu.DM.06G034720, Soltu.DM.07G000680, Soltu.DM.10G024070,
Soltu.DM.07G005010, Soltu.DM.10G003830, Soltu.DM.01G016900, Soltu.DM.05G002540, Soltu.DM.07G016030, Soltu.DM.11G004300, Soltu.DM.02G033240, Soltu.DM.07G027880, Soltu.DM.11G022530, Soltu.DM.04G032600, Soltu.DM.03G030150, Soltu.DM.07G014620, LOC102581034, Soltu.DM.06G021350, LOC102594316, Soltu.DM.03G003910, Sotub12g008880, Sotub02g010820, Soltu.DM.01G022890, Soltu.DM.07G027910, Soltu.DM.12G020380, Soltu.DM.03G005760, Soltu.DM.02G001230, Soltu.DM.05G021440, Soltu.DM.12G027410,
Soltu.DM.08G022650, Soltu.DM.02G027830, Soltu.DM.08G028020, Soltu.DM.06G002740, Soltu.DM.06G030350, Soltu.DM.06G034950, Soltu.DM.02G029750, Soltu.DM.09G023090, Soltu.DM.12G007820, Soltu.DM.06G005480, Soltu.DM.10G025740, Soltu.DM.04G034740, Soltu.DM.03G027770, Soltu.DM.02G010310, Soltu.DM.04G037910, Soltu.DM.12G027880, Soltu.DM.12G007810, Soltu.DM.09G006510, Soltu.DM.01G043760, Soltu.DM.10G024270, Soltu.DM.06G008640, Soltu.DM.02G013500, Soltu.DM.11G005240, Soltu.DM.12G024740, Soltu.DM.04G033250,
Soltu.DM.05G021780, Soltu.DM.03G021990, Soltu.DM.01G032310, Soltu.DM.07G028640, Soltu.DM.02G023530, Soltu.DM.02G003440, Soltu.DM.11G025070, Soltu.DM.02G029890, Soltu.DM.04G026330, Sotub03g005710, Soltu.DM.11G023270, Soltu.DM.06G028470, PGSC0003DMG400031297, Soltu.DM.12G029660, Soltu.DM.01G034920, Soltu.DM.05G010200, Soltu.DM.06G029030, Soltu.DM.03G027260, Soltu.DM.11G002920, Soltu.DM.12G001790, Soltu.DM.07G015370, Soltu.DM.09G018520, Soltu.DM.06G005190, Soltu.DM.06G008770, Soltu.DM.10G016290,
Soltu.DM.07G019890, Soltu.DM.01G002840, Soltu.DM.04G035110, Soltu.DM.11G009060, Soltu.DM.05G008380, Soltu.DM.10G026260, Soltu.DM.08G018070, Soltu.DM.03G011720, Soltu.DM.04G000940, Soltu.DM.07G018420, Soltu.DM.08G026990, Soltu.DM.04G035680, Soltu.DM.05G016670, Soltu.DM.08G030210, Soltu.DM.08G028050, Soltu.DM.08G028120, Soltu.DM.10G029050, Soltu.DM.07G022820, Soltu.DM.07G011460, Soltu.DM.01G002770, Soltu.DM.08G004450, Soltu.DM.09G019250, Soltu.DM.12G004000, Soltu.DM.02G018110, Soltu.DM.03G016890,
Soltu.DM.01G038300, Soltu.DM.11G009080

Protein homeostasis > proteolysis (476):
LOC102586305, LOC102599987, LOC102601523, PGSC0003DMG400001781, PGSC0003DMG400010257, PGSC0003DMG400011819, PGSC0003DMG400017588, PGSC0003DMG400025772, PGSC0003DMG400035630, PGSC0003DMG400037065, PGSC0003DMG400044135, PGSC0003DMG400044361, PGSC0003DMG400044521, PGSC0003DMG400045497, PGSC0003DMG400045513, PGSC0003DMG400045992, Soltu.DM.01G000930, Soltu.DM.01G002320, Soltu.DM.01G002330, Soltu.DM.01G002490, Soltu.DM.01G005910, Soltu.DM.01G009300, Soltu.DM.01G009310, Soltu.DM.01G013070, Soltu.DM.01G024080,
Soltu.DM.01G024100, Soltu.DM.01G024110, Soltu.DM.01G024120, Soltu.DM.01G024140, Soltu.DM.01G024150, Soltu.DM.01G024160, Soltu.DM.01G024170, Soltu.DM.01G024180, Soltu.DM.01G024190, Soltu.DM.01G024200, Soltu.DM.01G024220, Soltu.DM.01G024240, Soltu.DM.01G024260, Soltu.DM.01G024280, Soltu.DM.01G024880, Soltu.DM.01G026660, Soltu.DM.01G026670, Soltu.DM.01G026680, Soltu.DM.01G026690, Soltu.DM.01G026700, Soltu.DM.01G026770, Soltu.DM.01G026780, Soltu.DM.01G026790, Soltu.DM.01G026810, Soltu.DM.01G026840,
Soltu.DM.01G026860, Soltu.DM.01G026870, Soltu.DM.01G028750, Soltu.DM.01G028990, Soltu.DM.01G031710, Soltu.DM.01G032660, Soltu.DM.01G032670, Soltu.DM.01G034000, Soltu.DM.01G034220, Soltu.DM.01G035170, Soltu.DM.01G035630, Soltu.DM.01G038280, Soltu.DM.01G038340, Soltu.DM.01G038800, Soltu.DM.01G039400, Soltu.DM.01G040270, Soltu.DM.01G041060, Soltu.DM.01G041990, Soltu.DM.01G043200, Soltu.DM.01G044100, Soltu.DM.01G047030, Soltu.DM.01G047120, Soltu.DM.01G047160, Soltu.DM.01G049930, Soltu.DM.01G050980,
Soltu.DM.01G051410, Soltu.DM.02G000520, Soltu.DM.02G001540, Soltu.DM.02G001660, Soltu.DM.02G002150, Soltu.DM.02G003210, Soltu.DM.02G004190, Soltu.DM.02G006770, Soltu.DM.02G007390, Soltu.DM.02G008170, Soltu.DM.02G009860, Soltu.DM.02G012020, Soltu.DM.02G012030, Soltu.DM.02G012040, Soltu.DM.02G012370, Soltu.DM.02G012620, Soltu.DM.02G014620, Soltu.DM.02G014630, Soltu.DM.02G014640, Soltu.DM.02G014660, Soltu.DM.02G016140, Soltu.DM.02G016190, Soltu.DM.02G016200, Soltu.DM.02G016210, Soltu.DM.02G016220,
Soltu.DM.02G016230, Soltu.DM.02G016310, Soltu.DM.02G016320, Soltu.DM.02G016330, Soltu.DM.02G017350, Soltu.DM.02G018100, Soltu.DM.02G020420, Soltu.DM.02G021370, Soltu.DM.02G023390, Soltu.DM.02G023400, Soltu.DM.02G024080, Soltu.DM.02G024220, Soltu.DM.02G025500, Soltu.DM.02G025620, Soltu.DM.02G026590, Soltu.DM.02G026730, Soltu.DM.02G026880, Soltu.DM.02G027230, Soltu.DM.02G027920, Soltu.DM.02G028300, Soltu.DM.02G029030, Soltu.DM.02G030930, Soltu.DM.02G032920, Soltu.DM.03G000050, Soltu.DM.03G000360,
Soltu.DM.03G000430, Soltu.DM.03G001810, Soltu.DM.03G001820, Soltu.DM.03G003480, Soltu.DM.03G003780, Soltu.DM.03G004960, Soltu.DM.03G004970, Soltu.DM.03G005590, Soltu.DM.03G005730, Soltu.DM.03G010910, Soltu.DM.03G011540, Soltu.DM.03G011850, Soltu.DM.03G015680, Soltu.DM.03G016090, Soltu.DM.03G016220, Soltu.DM.03G016270, Soltu.DM.03G017070, Soltu.DM.03G017810, Soltu.DM.03G018430, Soltu.DM.03G018440, Soltu.DM.03G018450, Soltu.DM.03G018480, Soltu.DM.03G018510, Soltu.DM.03G018520, Soltu.DM.03G018550,
Soltu.DM.03G018570, Soltu.DM.03G018580, Soltu.DM.03G018600, Soltu.DM.03G018610, Soltu.DM.03G018630, Soltu.DM.03G018670, Soltu.DM.03G018680, Soltu.DM.03G018690, Soltu.DM.03G020450, Soltu.DM.03G022440, Soltu.DM.03G022810, Soltu.DM.03G023490, Soltu.DM.03G023500, Soltu.DM.03G023510, Soltu.DM.03G023520, Soltu.DM.03G023530, Soltu.DM.03G023540, Soltu.DM.03G023710, Soltu.DM.03G023720, Soltu.DM.03G023740, Soltu.DM.03G024110, Soltu.DM.03G024580, Soltu.DM.03G025120, Soltu.DM.03G026310, Soltu.DM.03G027070,
Soltu.DM.03G028710, Soltu.DM.03G029180, Soltu.DM.03G029200, Soltu.DM.03G029850, Soltu.DM.03G031920, Soltu.DM.03G032180, Soltu.DM.03G032580, Soltu.DM.03G032620, Soltu.DM.03G034170, Soltu.DM.03G034180, Soltu.DM.03G037070, Soltu.DM.03G037270, Soltu.DM.04G000050, Soltu.DM.04G000060, Soltu.DM.04G003450, Soltu.DM.04G004760, Soltu.DM.04G005810, Soltu.DM.04G009250, Soltu.DM.04G009260, Soltu.DM.04G009270, Soltu.DM.04G010370, Soltu.DM.04G010760, Soltu.DM.04G010770, Soltu.DM.04G017770, Soltu.DM.04G018320,
Soltu.DM.04G019050, Soltu.DM.04G019730, Soltu.DM.04G020820, Soltu.DM.04G022230, Soltu.DM.04G025870, Soltu.DM.04G027780, Soltu.DM.04G027790, Soltu.DM.04G028870, Soltu.DM.04G030790, Soltu.DM.04G032890, Soltu.DM.04G033310, Soltu.DM.04G033460, Soltu.DM.04G033470, Soltu.DM.04G033480, Soltu.DM.04G033490, Soltu.DM.04G034280, Soltu.DM.04G034290, Soltu.DM.04G034360, Soltu.DM.04G034370, Soltu.DM.04G034380, Soltu.DM.04G034390, Soltu.DM.04G034400, Soltu.DM.04G034410, Soltu.DM.04G034850, Soltu.DM.04G035960,
Soltu.DM.04G035980, Soltu.DM.04G036070, Soltu.DM.04G036930, Soltu.DM.04G037460, Soltu.DM.04G037550, Soltu.DM.04G037940, Soltu.DM.05G000430, Soltu.DM.05G002520, Soltu.DM.05G002610, Soltu.DM.05G002720, Soltu.DM.05G005570, Soltu.DM.05G007160, Soltu.DM.05G007180, Soltu.DM.05G007230, Soltu.DM.05G007290, Soltu.DM.05G007370, Soltu.DM.05G007420, Soltu.DM.05G007430, Soltu.DM.05G009530, Soltu.DM.05G010290, Soltu.DM.05G016230, Soltu.DM.05G016500, Soltu.DM.05G017800, Soltu.DM.05G019100, Soltu.DM.05G020940,
Soltu.DM.05G021310, Soltu.DM.05G021760, Soltu.DM.05G024120, Soltu.DM.05G024500, Soltu.DM.05G026500, Soltu.DM.05G027160, Soltu.DM.06G000500, Soltu.DM.06G003280, Soltu.DM.06G004070, Soltu.DM.06G006740, Soltu.DM.06G007290, Soltu.DM.06G013030, Soltu.DM.06G014250, Soltu.DM.06G017040, Soltu.DM.06G021400, Soltu.DM.06G022310, Soltu.DM.06G024370, Soltu.DM.06G024820, Soltu.DM.06G025170, Soltu.DM.06G025190, Soltu.DM.06G025400, Soltu.DM.06G026730, Soltu.DM.06G027410, Soltu.DM.06G027420, Soltu.DM.06G027430,
Soltu.DM.06G027440, Soltu.DM.06G027450, Soltu.DM.06G027460, Soltu.DM.06G028910, Soltu.DM.06G028930, Soltu.DM.06G028940, Soltu.DM.06G029390, Soltu.DM.06G030230, Soltu.DM.06G034120, Soltu.DM.06G035000, Soltu.DM.07G000310, Soltu.DM.07G000730, Soltu.DM.07G001080, Soltu.DM.07G001560, Soltu.DM.07G001570, Soltu.DM.07G001580, Soltu.DM.07G001590, Soltu.DM.07G001600, Soltu.DM.07G001610, Soltu.DM.07G001630, Soltu.DM.07G001640, Soltu.DM.07G001710, Soltu.DM.07G004330, Soltu.DM.07G004760, Soltu.DM.07G009720,
Soltu.DM.07G012710, Soltu.DM.07G012720, Soltu.DM.07G012760, Soltu.DM.07G013730, Soltu.DM.07G014900, Soltu.DM.07G017170, Soltu.DM.07G019180, Soltu.DM.07G019190, Soltu.DM.07G019730, Soltu.DM.07G021150, Soltu.DM.07G022260, Soltu.DM.08G003100, Soltu.DM.08G007490, Soltu.DM.08G009550, Soltu.DM.08G010960, Soltu.DM.08G012830, Soltu.DM.08G013230, Soltu.DM.08G013740, Soltu.DM.08G013750, Soltu.DM.08G013760, Soltu.DM.08G013790, Soltu.DM.08G013800, Soltu.DM.08G013810, Soltu.DM.08G013860, Soltu.DM.08G013880,
Soltu.DM.08G013890, Soltu.DM.08G015610, Soltu.DM.08G017050, Soltu.DM.08G017390, Soltu.DM.08G018130, Soltu.DM.08G018140, Soltu.DM.08G019680, Soltu.DM.08G019690, Soltu.DM.08G019700, Soltu.DM.08G020250, Soltu.DM.08G021200, Soltu.DM.08G022420, Soltu.DM.08G022430, Soltu.DM.08G022440, Soltu.DM.08G023320, Soltu.DM.08G023800, Soltu.DM.08G023830, Soltu.DM.08G024790, Soltu.DM.08G024940, Soltu.DM.08G025450, Soltu.DM.08G026120, Soltu.DM.08G026180, Soltu.DM.08G027150, Soltu.DM.08G027250, Soltu.DM.08G028000,
Soltu.DM.08G028510, Soltu.DM.09G001920, Soltu.DM.09G002020, Soltu.DM.09G002090, Soltu.DM.09G002760, Soltu.DM.09G003290, Soltu.DM.09G004730, Soltu.DM.09G006520, Soltu.DM.09G009620, Soltu.DM.09G013940, Soltu.DM.09G013960, Soltu.DM.09G018920, Soltu.DM.09G019440, Soltu.DM.09G022780, Soltu.DM.09G025140, Soltu.DM.09G025590, Soltu.DM.09G025600, Soltu.DM.09G025840, Soltu.DM.09G025850, Soltu.DM.09G025860, Soltu.DM.09G025880, Soltu.DM.09G025890, Soltu.DM.09G025900, Soltu.DM.09G025910, Soltu.DM.09G025930,
Soltu.DM.09G025940, Soltu.DM.09G025950, Soltu.DM.09G030620, Soltu.DM.09G031550, Soltu.DM.10G003230, Soltu.DM.10G005400, Soltu.DM.10G005710, Soltu.DM.10G008900, Soltu.DM.10G011260, Soltu.DM.10G012250, Soltu.DM.10G012270, Soltu.DM.10G013520, Soltu.DM.10G013530, Soltu.DM.10G015700, Soltu.DM.10G017390, Soltu.DM.10G020450, Soltu.DM.10G020460, Soltu.DM.10G021090, Soltu.DM.10G021180, Soltu.DM.10G021190, Soltu.DM.10G021530, Soltu.DM.10G021630, Soltu.DM.10G021710, Soltu.DM.10G021730, Soltu.DM.10G023170,
Soltu.DM.10G023850, Soltu.DM.10G023860, Soltu.DM.10G025760, Soltu.DM.10G026600, Soltu.DM.11G000530, Soltu.DM.11G001710, Soltu.DM.11G003460, Soltu.DM.11G003780, Soltu.DM.11G004440, Soltu.DM.11G004460, Soltu.DM.11G006300, Soltu.DM.11G006310, Soltu.DM.11G010740, Soltu.DM.11G010810, Soltu.DM.11G011710, Soltu.DM.11G013090, Soltu.DM.11G016700, Soltu.DM.11G020610, Soltu.DM.11G021000, Soltu.DM.11G021010, Soltu.DM.11G021030, Soltu.DM.11G022260, Soltu.DM.11G023510, Soltu.DM.11G026260, Soltu.DM.12G000010,
Soltu.DM.12G001800, Soltu.DM.12G002470, Soltu.DM.12G004450, Soltu.DM.12G004520, Soltu.DM.12G004530, Soltu.DM.12G004670, Soltu.DM.12G005760, Soltu.DM.12G005770, Soltu.DM.12G005880, Soltu.DM.12G005890, Soltu.DM.12G006650, Soltu.DM.12G007220, Soltu.DM.12G007230, Soltu.DM.12G007240, Soltu.DM.12G008360, Soltu.DM.12G008370, Soltu.DM.12G008380, Soltu.DM.12G011590, Soltu.DM.12G014380, Soltu.DM.12G014390, Soltu.DM.12G016280, Soltu.DM.12G018650, Soltu.DM.12G018660, Soltu.DM.12G019180, Soltu.DM.12G019260,
Soltu.DM.12G025610, Soltu.DM.12G025680, Soltu.DM.12G027320, Soltu.DM.12G027330, Soltu.DM.12G027700, Soltu.DM.12G028840, Soltu.DM.S001100, Sotub01g027810, Sotub01g044800, Sotub03g010840, Sotub04g032550, Sotub04g032670, Sotub05g018840, Sotub08g006620, Sotub08g006640, Sotub08g006650, Sotub08g006660, Sotub08g006670, Sotub08g006680, Sotub08g006690, Sotub08g019960, Sotub10g011960, Sotub10g028650, Sotub10g028660, Sotub10g028670,
Sotub12g028200

Protein homeostasis > protein quality control (211):
LOC102604715, LOC102606436, PGSC0003DMG400019954, Soltu.DM.01G003950, Soltu.DM.01G014580, Soltu.DM.01G015090, Soltu.DM.01G020370, Soltu.DM.01G021780, Soltu.DM.01G022770, Soltu.DM.01G022780, Soltu.DM.01G024680, Soltu.DM.01G027970, Soltu.DM.01G029020, Soltu.DM.01G029950, Soltu.DM.01G030070, Soltu.DM.01G031200, Soltu.DM.01G035880, Soltu.DM.01G037700, Soltu.DM.01G037770, Soltu.DM.01G038980, Soltu.DM.01G039370, Soltu.DM.01G039980, Soltu.DM.01G040140, Soltu.DM.01G041960, Soltu.DM.01G042380,
Soltu.DM.01G042970, Soltu.DM.01G044560, Soltu.DM.01G045550, Soltu.DM.01G045580, Soltu.DM.01G049730, Soltu.DM.02G001450, Soltu.DM.02G007650, Soltu.DM.02G011600, Soltu.DM.02G013570, Soltu.DM.02G017060, Soltu.DM.02G019750, Soltu.DM.02G020010, Soltu.DM.02G020060, Soltu.DM.03G000240, Soltu.DM.03G009920, Soltu.DM.03G016820, Soltu.DM.03G020480, Soltu.DM.03G021410, Soltu.DM.03G021700, Soltu.DM.03G022200, Soltu.DM.03G022580, Soltu.DM.03G022750, Soltu.DM.03G023300, Soltu.DM.03G023440, Soltu.DM.03G024160,
Soltu.DM.03G026730, Soltu.DM.03G027800, Soltu.DM.03G027830, Soltu.DM.03G029280, Soltu.DM.03G029290, Soltu.DM.03G030860, Soltu.DM.03G031150, Soltu.DM.03G031860, Soltu.DM.03G032300, Soltu.DM.03G032720, Soltu.DM.03G032790, Soltu.DM.03G032820, Soltu.DM.03G032840, Soltu.DM.03G035550, Soltu.DM.03G036440, Soltu.DM.03G037330, Soltu.DM.03G037350, Soltu.DM.04G005820, Soltu.DM.04G006560, Soltu.DM.04G007430, Soltu.DM.04G008820, Soltu.DM.04G009180, Soltu.DM.04G010050, Soltu.DM.04G011530, Soltu.DM.04G018070,
Soltu.DM.04G025290, Soltu.DM.04G028180, Soltu.DM.04G030720, Soltu.DM.04G031200, Soltu.DM.04G032140, Soltu.DM.04G036710, Soltu.DM.05G001570, Soltu.DM.05G004810, Soltu.DM.05G013490, Soltu.DM.05G017600, Soltu.DM.05G020570, Soltu.DM.05G023510, Soltu.DM.05G025710, Soltu.DM.05G026920, Soltu.DM.05G027110, Soltu.DM.06G000360, Soltu.DM.06G003020, Soltu.DM.06G006550, Soltu.DM.06G009500, Soltu.DM.06G012970, Soltu.DM.06G013460, Soltu.DM.06G013540, Soltu.DM.06G013740, Soltu.DM.06G014870, Soltu.DM.06G015160,
Soltu.DM.06G015260, Soltu.DM.06G015290, Soltu.DM.06G015350, Soltu.DM.06G015380, Soltu.DM.06G024590, Soltu.DM.06G026230, Soltu.DM.06G030400, Soltu.DM.06G031410, Soltu.DM.06G031840, Soltu.DM.06G031850, Soltu.DM.06G031870, Soltu.DM.06G031880, Soltu.DM.06G032250, Soltu.DM.06G034670, Soltu.DM.07G000910, Soltu.DM.07G004530, Soltu.DM.07G004660, Soltu.DM.07G011240, Soltu.DM.07G011250, Soltu.DM.07G013010, Soltu.DM.07G014280, Soltu.DM.07G015710, Soltu.DM.07G015790, Soltu.DM.07G020240, Soltu.DM.07G021080,
Soltu.DM.07G025410, Soltu.DM.07G026620, Soltu.DM.07G027620, Soltu.DM.07G028240, Soltu.DM.08G000410, Soltu.DM.08G000500, Soltu.DM.08G003660, Soltu.DM.08G004460, Soltu.DM.08G008700, Soltu.DM.08G012580, Soltu.DM.08G012670, Soltu.DM.08G016730, Soltu.DM.08G024980, Soltu.DM.08G024990, Soltu.DM.08G025000, Soltu.DM.08G025460, Soltu.DM.08G025550, Soltu.DM.08G026970, Soltu.DM.08G029470, Soltu.DM.08G029760, Soltu.DM.09G001930, Soltu.DM.09G002330, Soltu.DM.09G002650, Soltu.DM.09G006040, Soltu.DM.09G008690,
Soltu.DM.09G009430, Soltu.DM.09G009440, Soltu.DM.09G009450, Soltu.DM.09G009460, Soltu.DM.09G009470, Soltu.DM.09G017180, Soltu.DM.09G018830, Soltu.DM.09G019950, Soltu.DM.09G023370, Soltu.DM.09G023780, Soltu.DM.09G024280, Soltu.DM.09G024510, Soltu.DM.09G024930, Soltu.DM.09G028060, Soltu.DM.09G029330, Soltu.DM.09G029340, Soltu.DM.10G001010, Soltu.DM.10G020640, Soltu.DM.10G022510, Soltu.DM.10G025980, Soltu.DM.10G026130, Soltu.DM.10G026150, Soltu.DM.10G026340, Soltu.DM.10G028380, Soltu.DM.10G029020,
Soltu.DM.10G029530, Soltu.DM.10G030140, Soltu.DM.11G007460, Soltu.DM.11G008880, Soltu.DM.11G010660, Soltu.DM.11G011400, Soltu.DM.11G011960, Soltu.DM.11G015300, Soltu.DM.11G017240, Soltu.DM.11G019380, Soltu.DM.11G020400, Soltu.DM.11G020440, Soltu.DM.11G023190, Soltu.DM.11G024690, Soltu.DM.11G025340, Soltu.DM.11G026070, Soltu.DM.12G001420, Soltu.DM.12G004570, Soltu.DM.12G007280, Soltu.DM.12G007350, Soltu.DM.12G010550, Soltu.DM.12G010560, Soltu.DM.12G010920, Soltu.DM.12G011130, Soltu.DM.12G021000,
Soltu.DM.12G021300, Soltu.DM.12G021450, Soltu.DM.12G026300, Soltu.DM.12G026310, Soltu.DM.12G026320, Soltu.DM.12G026330, Soltu.DM.S000130, Sotub04g023650, Sotub06g032360, Sotub09g005400, Sotub11g023160

Protein homeostasis > protein storage (37):
- Soltu.DM.01G043050
- Soltu.DM.01G043080
- Soltu.DM.02G025450
- Soltu.DM.03G000650
- Soltu.DM.03G005710
- Soltu.DM.03G014640
- Soltu.DM.03G035850
- Soltu.DM.06G012390
- Soltu.DM.06G013020
- Soltu.DM.06G022930
- Soltu.DM.06G022940
- Soltu.DM.06G022960
- Soltu.DM.06G030630
- Soltu.DM.06G030660
- Soltu.DM.06G030670
- Soltu.DM.06G030680
- Soltu.DM.06G030700
- Soltu.DM.07G025650
- Soltu.DM.07G025730
- Soltu.DM.08G014850
- Soltu.DM.08G027130
- Soltu.DM.08G027140
- Soltu.DM.09G011310
- Soltu.DM.09G020060
- Soltu.DM.09G021460
- Soltu.DM.09G021500
- Soltu.DM.09G024710
- Soltu.DM.09G024720
- Soltu.DM.09G026760
- Soltu.DM.09G027280
- Soltu.DM.11G008120
- Soltu.DM.11G025490
- Soltu.DM.11G026160
- Soltu.DM.11G026180
- Soltu.DM.11G026270
- Soltu.DM.11G026700
- Soltu.DM.11G026710

19 > 5 (1):
Soltu.DM.03G025200

Identifier: 19
Child terms with annotated genes: Protein homeostasis > ubiquitin-proteasome system (1027); Protein homeostasis > proteolysis (476); Protein homeostasis > protein quality control (211); Protein homeostasis > protein storage (37); 19 > 5 (1)
